Organism: Homo sapiens
Evidence: text mining, prediction, high-throughput screens or automatic expansion of pathway diagrams; not curated as such by hand

Text-mined or predicted regulation:
Transcription factors without a cited paper, each regulates transcription of [this gene product]: EGR1, ESR1, TFAP2C, TP53 [PAZAR, DoRothEA confidence D]

Target: IGHA1
Identifier: P01876
Protein name: Immunoglobulin heavy constant alpha 1